# Vesicle trafficking > post-Golgi trafficking > clathrin coated vesicle (CCV) machinery > AP-1 trans-Golgi network cargo adaptor complex > large subunit beta (AP1/2B)

Organism: Actinidia chinensis
Source: MapMan bin assignment (PLAZA 5.0)

Genes assigned to this bin (2):
- Actinidia14582
- Actinidia33743

Identifier: 22.3.1.2.2
Parent bin: Vesicle trafficking > post-Golgi trafficking > clathrin coated vesicle (CCV) machinery > AP-1 trans-Golgi network cargo adaptor complex
